# Sulfur relay system - Tepidibacter aestuarii
KEGG pathway teb04122
Organism: Tepidibacter aestuarii (Prokaryotes > Bacteria > Clostridia > Tepidibacter)
Genes are placed on KEGG's reference pathway by orthology. The organism may not use every step.
Class: Genetic Information Processing > Folding, sorting and degradation

Ubiquitin and ubiquitin-like proteins (Ubls) are signalling messengers that control many cellular functions, such as cell proliferation, apoptosis, and DNA repair. It is suggested that Ub-protein modification evolved from prokaryotic sulfurtransfer systems. Molybdenum cofactor (Moco) and thiamin are sulfur-containing cofactors whose biosynthesis includes a key sulfur transfer step that uses unique sulfur carrier proteins, MoaD and ThiS. Ubiquitin, MoaD, and ThiS are all structurally related proteins whose C-termini are activated through adenylation by homologous E1-like enzymes. s2T biosynthesis may share similar chemistry with Moco and thiamin synthesis. In Saccharomyces cerevisiae, Urm1 and Uba4 function as part of a ubl protein conjugation system, though they have sequence homology to bacterial sulfur-transfer enzymes and the ability to function in sulfur transfer.

[Interactions and regulation (reference wiring, genes placed by orthology)]
Key: -> activation, -| inhibition, => induced expression, =| repressed expression, --- binding, -+- dissociation, ..> indirect effect, -/- lost interaction, ... state change.
iscSB/iscSA/iscS -> T8CH_0716 [TST]/T8CH_1884 [TST]
iscSB/iscSA/iscS -> T8CH_0422 [tusA]
ynjE/T8CH_3566 [ynjE]/T8CH_3600 [ynjE] is linked to iscSB/iscSA/iscS (relation type not given)

[Genes]
iscSB (T8CH_0677): cysteine desulfurase [K04487; EC 2.8.1.7]
iscSA (T8CH_1317): cysteine desulfurase involved in U34 tRNA thiolation [K04487; EC 2.8.1.7]
iscS (T8CH_1540): Cysteine desulfurase IscS [K04487; EC 2.8.1.7]
T8CH_0716: protein of unknown function [K01011; EC 2.8.1.1, 2.8.1.2]
T8CH_1884: thiosulfate/3-mercaptopyruvate sulfurtransferase [K01011; EC 2.8.1.1, 2.8.1.2]
T8CH_0422: tRNA 2-thiouridine synthesizing protein [K04085; EC 2.8.1.-]
mnmA (T8CH_0432): tRNA-specific 2-thiouridylase [K00566; EC 2.8.1.13]
mnmA (T8CH_1319): tRNA-specific 2-thiouridylase [K00566; EC 2.8.1.13]
moaA (T8CH_3037): GTP 3',8-cyclase [K03639; EC 4.1.99.22]
ynjE (T8CH_0494): thiosulfate sulfurtransferase [K21028; EC 2.8.1.11]
T8CH_3566: molybdopterin synthase sulfurtransferase [K21028; EC 2.8.1.11]
T8CH_3600: molybdopterin synthase sulfurtransferase [K21028; EC 2.8.1.11]
moaC (T8CH_3036): molybdenum cofactor biosynthesis protein [K03637; EC 4.6.1.17]
